(R)-mevalonate biosynthesis in Papilio machaon

Class: Metabolic intermediate biosynthesis. Proteins placed by automatic annotation (unreviewed entries).

Sub-pathway: (R)-mevalonate from acetyl-CoA
Step 2 of 3: hydroxymethylglutaryl-CoA synthase (EC 2.3.3.10). Genes: RR48_09631 (A0A194QYF5)
  acetoacetyl-CoA + acetyl-CoA + H2O = (3S)-3-hydroxy-3-methylglutaryl-CoA + CoA + H(+) [RHEA:10188]
Step 3 of 3: hydroxymethylglutaryl-CoA reductase (NADPH) (EC 1.1.1.34). Genes: RR48_04583 (A0A0N1PFF1)
  (R)-mevalonate + 2 NADP(+) + CoA = (3S)-3-hydroxy-3-methylglutaryl-CoA + 2 NADPH + 2 H(+) [RHEA:15989]
